Organism: Avena sativa

Inferred computationally, by protein orthology, from the curated rice pathway; names of forms and residue numbers follow that pathway's proteins.

Steps (the source gives no order):

Step 1: Methylglyoxal formation from amino acetone
Inputs: aminoacetone [cytosol] + H2O + O2 [cytosol]
Outputs: NH3 [cytosol] + H2O2 [cytosol] + MGXL [cytosol]
Enzyme or catalyst: Homologues of Amine oxidase [cytosol], primary methylamine oxidase activity (EC 1.4.3.21)
Where:
  MGXL = methylglyoxal
  Homologues of Amine oxidase = any of AVESA.00001b.r3.6Ag0002295, AVESA.00001b.r3.2Dg0002477

Step 2: Threonine to glycine formation
Inputs: L-Thr
Outputs: Gly + CH3CHO
Takes place in: cytosol
Enzyme or catalyst: Homologues of Threonine aldolase, L-allo-threonine aldolase activity (EC 4.1.2.49)
Where:
  L-Thr = L-threonine zwitterion
  Gly = glycine zwitterion
  CH3CHO = acetaldehyde
  Homologues of Threonine aldolase = any of AVESA.00001b.r3.5Cg0003290, AVESA.00001b.r3.7Ag0000622, AVESA.00001b.r3.2Dg0001509, AVESA.00001b.r3.2Ag0001586, AVESA.00001b.r3.2Cg0002304, AVESA.00001b.r3.7Dg0003524

Members (8): AVESA.00001b.r3.2Ag0001586, AVESA.00001b.r3.2Cg0002304, AVESA.00001b.r3.2Dg0001509, AVESA.00001b.r3.2Dg0002477, AVESA.00001b.r3.5Cg0003290, AVESA.00001b.r3.6Ag0002295, AVESA.00001b.r3.7Ag0000622, AVESA.00001b.r3.7Dg0003524

Pathway: Threonine degradation
Plant Reactome R-ASA-1119271; GO: L-threonine catabolic process (GO:0006567)

Parent pathway: Amino acid catabolism